Tetrahydrofolate interconversion in Origma solitaria

Class: One-carbon metabolism. Proteins placed by automatic annotation (unreviewed entries).

Member: glycine hydroxymethyltransferase (EC 2.1.2.1). Genes: Shmt1 (ORISOL_R10393, A0A7K6D797)
  (6R)-5,10-methylene-5,6,7,8-tetrahydrofolate + glycine + H2O = (6S)-5,6,7,8-tetrahydrofolate + L-serine [RHEA:15481]
Member: methylenetetrahydrofolate reductase (NADPH) (EC 1.5.1.53); methylenetetrahydrofolate reductase [NAD(P)H] (EC 1.5.1.20). Genes: Mthfr (ORISOL_R02448, A0A7K6CYC0)
  (6S)-5-methyl-5,6,7,8-tetrahydrofolate + NADP(+) = (6R)-5,10-methylene-5,6,7,8-tetrahydrofolate + NADPH + H(+) [RHEA:19817]
Member: methenyltetrahydrofolate cyclohydrolase (EC 3.5.4.9); formate--tetrahydrofolate ligase (EC 6.3.4.3). Genes: Mthfd1 (ORISOL_R05037, A0A7K6D4P4)
  (6R)-5,10-methenyltetrahydrofolate + H2O = (6R)-10-formyltetrahydrofolate + H(+) [RHEA:23700]
  (6S)-5,6,7,8-tetrahydrofolate + formate + ATP = (6R)-10-formyltetrahydrofolate + ADP + phosphate [RHEA:20221]
Other members. Genes: Mthfd1l (ORISOL_R02280, A0A7K6D3X0), Shmt2 (ORISOL_R04372, A0A7K6DAZ6)
